A KEGG organism pathway
Organism: Cellulosimicrobium protaetiae (Prokaryotes > Bacteria > Actinomycetota > Cellulosimicrobium)
The steps and any description are KEGG's general ones. This genome's genes are matched to them by orthology.

## Genes
  secD (FIC82_012450): protein translocase subunit SecD [K03072]
  secF (FIC82_012445): protein translocase subunit SecF [K03074]
  secE (FIC82_016845): preprotein translocase subunit SecE [K03073]
  secG (FIC82_011365): preprotein translocase subunit SecG [K03075]
  secY (FIC82_016620): preprotein translocase subunit SecY [K03076]
  yajC (FIC82_012455): preprotein translocase subunit YajC [K03210]
  yidC (FIC82_002195): membrane protein insertase YidC [K03217]
  yidC (FIC82_015505): membrane protein insertase YidC [K03217]
  secA (FIC82_007945): preprotein translocase subunit SecA [K03070; EC 7.4.2.8]
  ftsY (FIC82_013970): signal recognition particle-docking protein FtsY [K03110]
  ffh (FIC82_013950): signal recognition particle protein [K03106; EC 3.6.5.4]
  tatA (FIC82_011955): Sec-independent protein translocase subunit TatA [K03116]
  tatC (FIC82_011960): twin-arginine translocase subunit TatC [K03118]

Name of this pathway: Bacterial secretion system - Cellulosimicrobium protaetiae
KEGG pathway cprt03070
Class: Environmental Information Processing > Membrane transport
